Glycerol degradation via glycerol kinase pathway in Planktotalea frisia

Class: Polyol metabolism. Proteins placed by automatic annotation (unreviewed entries).

Sub-pathway: sn-glycerol 3-phosphate from glycerol
Step 1 of 1: glycerol kinase (EC 2.7.1.30). Genes: glpK (PFRI_30940, A0A1L9NTH3)
  glycerol + ATP = sn-glycerol 3-phosphate + ADP + H(+) [RHEA:21644]
